Pathway: Valine, leucine and isoleucine biosynthesis - Paenibacillus stellifer
KEGG pathway pste00290
Organism: Paenibacillus stellifer (Prokaryotes > Bacteria > Bacilli > Paenibacillus)
Derived from the reference map by orthology, which does not show that the pathway is active here.
Only part of this genome's gene assignments is listed here.
Class: Metabolism > Amino acid metabolism

Valine/isoleucine biosynthesis, pyruvate => valine / 2-oxobutanoate => isoleucine (module M00019, complete in this genome):
(1) Pyruvate => (S)-2-Acetolactate. (S)-2-Acetolactate + CO2 <=> 2 Pyruvate (R00226, EC 2.2.1.6). Catalysed by acetolactate synthase I/II/III large subunit: PSTEL_07425, PSTEL_13095; acetolactate synthase I/III small subunit: PSTEL_07430.
(2) (S)-2-Acetolactate <=> 3-Hydroxy-3-methyl-2-oxobutanoic acid (R05071, EC 1.1.1.86). Catalysed by ketol-acid reductoisomerase: PSTEL_07435.
(3) 3-Hydroxy-3-methyl-2-oxobutanoic acid <=> (R)-2,3-Dihydroxy-3-methylbutanoate. (R)-2,3-Dihydroxy-3-methylbutanoate + NADP+ <=> 3-Hydroxy-3-methyl-2-oxobutanoic acid + NADPH + H+ (R04440, EC 1.1.1.86). Catalysed by ketol-acid reductoisomerase: PSTEL_07435.
  Alternative to steps 2-3: (S)-2-Acetolactate => (R)-2,3-Dihydroxy-3-methylbutanoate. (R)-2,3-Dihydroxy-3-methylbutanoate + NADP+ <=> (S)-2-Acetolactate + NADPH + H+ (R04439, EC 1.1.1.86). Catalysed by ketol-acid reductoisomerase: PSTEL_07435.
(4) (R)-2,3-Dihydroxy-3-methylbutanoate => 3-Methyl-2-oxobutanoic acid. (R)-2,3-Dihydroxy-3-methylbutanoate <=> 3-Methyl-2-oxobutanoic acid + H2O (R04441, EC 4.2.1.9). Catalysed by dihydroxy-acid dehydratase: PSTEL_03350, PSTEL_08785.
(5) 3-Methyl-2-oxobutanoic acid => L-Valine. L-Valine + 2-Oxoglutarate <=> 3-Methyl-2-oxobutanoic acid + L-Glutamate (R01214, EC 2.6.1.42). Catalysed by branched-chain amino acid aminotransferase: PSTEL_20450.
(6) New starting compound: 2-Oxobutanoate => (S)-2-Aceto-2-hydroxybutanoate. Pyruvate + 2-Oxobutanoate <=> (S)-2-Aceto-2-hydroxybutanoate + CO2 (R08648, EC 2.2.1.6). Catalysed by acetolactate synthase I/II/III large subunit: PSTEL_07425, PSTEL_13095; acetolactate synthase I/III small subunit: PSTEL_07430.
(7) (S)-2-Aceto-2-hydroxybutanoate <=> (R)-3-Hydroxy-3-methyl-2-oxopentanoate (R05069, EC 1.1.1.86). Catalysed by ketol-acid reductoisomerase: PSTEL_07435.
(8) (R)-3-Hydroxy-3-methyl-2-oxopentanoate <=> (R)-2,3-Dihydroxy-3-methylpentanoate. (R)-2,3-Dihydroxy-3-methylpentanoate + NADP+ <=> (R)-3-Hydroxy-3-methyl-2-oxopentanoate + NADPH + H+ (R05068, EC 1.1.1.86). Catalysed by ketol-acid reductoisomerase: PSTEL_07435.
(9) (R)-2,3-Dihydroxy-3-methylpentanoate => (S)-3-Methyl-2-oxopentanoic acid. (R)-2,3-Dihydroxy-3-methylpentanoate <=> (S)-3-Methyl-2-oxopentanoic acid + H2O (R05070, EC 4.2.1.9). Catalysed by dihydroxy-acid dehydratase: PSTEL_03350, PSTEL_08785.
(10) (S)-3-Methyl-2-oxopentanoic acid => L-Isoleucine. L-Isoleucine + 2-Oxoglutarate <=> (S)-3-Methyl-2-oxopentanoic acid + L-Glutamate (R02199, EC 2.6.1.42). Catalysed by branched-chain amino acid aminotransferase: PSTEL_20450.

Leucine biosynthesis, 2-oxoisovalerate => 2-oxoisocaproate (module M00432, complete in this genome):
(1) 3-Methyl-2-oxobutanoic acid + Acetyl-CoA => alpha-Isopropylmalate. alpha-Isopropylmalate + CoA <=> Acetyl-CoA + 3-Methyl-2-oxobutanoic acid + H2O (R01213, EC 2.3.3.13). Catalysed by 2-isopropylmalate synthase: PSTEL_06075, PSTEL_07440, PSTEL_11110.
(2) alpha-Isopropylmalate <=> (2R,3S)-3-Isopropylmalate. alpha-Isopropylmalate <=> 2-Isopropylmaleate + H2O (R03968, EC 4.2.1.33). Catalysed by 3-isopropylmalate/(R)-2-methylmalate dehydratase large subunit: PSTEL_17250; 3-isopropylmalate/(R)-2-methylmalate dehydratase small subunit: PSTEL_17245. Then: (2R,3S)-3-Isopropylmalate <=> 2-Isopropylmaleate + H2O (R04001, EC 4.2.1.33). Catalysed by 3-isopropylmalate/(R)-2-methylmalate dehydratase large subunit: PSTEL_17250; 3-isopropylmalate/(R)-2-methylmalate dehydratase small subunit: PSTEL_17245.
(3) (2R,3S)-3-Isopropylmalate => 4-Methyl-2-oxopentanoate. (2R,3S)-3-Isopropylmalate + NAD+ <=> (2S)-2-Isopropyl-3-oxosuccinate + NADH + H+ (R04426, EC 1.1.1.85). Catalysed by 3-isopropylmalate dehydrogenase: PSTEL_07475. Then: 4-Methyl-2-oxopentanoate + CO2 <=> (2S)-2-Isopropyl-3-oxosuccinate (R01652). Non-enzymatic.

Isoleucine biosynthesis, pyruvate => 2-oxobutanoate (module M00535, partly present):
(1) Pyruvate => (R)-2-Methylmalate. Reaction R07399.
(2) (R)-2-Methylmalate => 2-Methylmaleate. (R)-2-Methylmalate <=> 2-Methylmaleate + H2O (R03896, EC 4.2.1.35). Catalysed by 3-isopropylmalate/(R)-2-methylmalate dehydratase large subunit: PSTEL_17250; 3-isopropylmalate/(R)-2-methylmalate dehydratase small subunit: PSTEL_17245.
(3) 2-Methylmaleate => D-erythro-3-Methylmalate. 2-Methylmaleate + H2O <=> D-erythro-3-Methylmalate (R03898, EC 4.2.1.35). Catalysed by 3-isopropylmalate/(R)-2-methylmalate dehydratase large subunit: PSTEL_17250; 3-isopropylmalate/(R)-2-methylmalate dehydratase small subunit: PSTEL_17245.
(4) D-erythro-3-Methylmalate => 2-Oxobutanoate. 2-Oxobutanoate + CO2 + NADH + H+ <=> D-erythro-3-Methylmalate + NAD+ (R00994, EC 1.1.1.85). Catalysed by 3-isopropylmalate dehydrogenase: PSTEL_07475.

Further reactions:
  L-Threonine => 2-Oxobutanoate. L-Threonine <=> 2-Oxobutanoate + Ammonia (R00996, EC 4.3.1.19). Catalysed by threonine dehydratase: PSTEL_04005.
  3-Methyl-2-oxobutanoic acid => L-Valine. L-Valine + H2O + NAD+ <=> 3-Methyl-2-oxobutanoic acid + Ammonia + NADH + H+ (R01434, EC 1.4.1.9). Catalysed by leucine dehydrogenase: PSTEL_05685.
  (S)-3-Methyl-2-oxopentanoic acid => L-Isoleucine. L-Isoleucine + NAD+ + H2O <=> (S)-3-Methyl-2-oxopentanoic acid + Ammonia + NADH + H+ (R02196, EC 1.4.1.9). Catalysed by leucine dehydrogenase: PSTEL_05685.
  L-Leucine <=> 4-Methyl-2-oxopentanoate. L-Leucine + H2O + NAD+ <=> 4-Methyl-2-oxopentanoate + Ammonia + NADH + H+ (R01088, EC 1.4.1.9). Catalysed by leucine dehydrogenase: PSTEL_05685.
  L-Leucine <=> 4-Methyl-2-oxopentanoate. L-Leucine + 2-Oxoglutarate <=> 4-Methyl-2-oxopentanoate + L-Glutamate (R01090, EC 2.6.1.42). Catalysed by branched-chain amino acid aminotransferase: PSTEL_20450.

Modules complete in this genome:
  Valine/isoleucine biosynthesis, pyruvate => valine / 2-oxobutanoate => isoleucine (M00019)
  Isoleucine biosynthesis, threonine => 2-oxobutanoate => isoleucine (M00570)
  Leucine biosynthesis, 2-oxoisovalerate => 2-oxoisocaproate (M00432)
